# Vesicle trafficking > post-Golgi trafficking > vesicle tethering > Golgin-mediated tethering

Organism: Triticum turgidum
Source: MapMan bin assignment (PLAZA 5.0)

Vesicle trafficking > post-Golgi trafficking > vesicle tethering > Golgin-mediated tethering > golgin (GRIP) (2):
TRITD2Av1G107970, TRITD2Bv1G111340

Vesicle trafficking > post-Golgi trafficking > vesicle tethering > Golgin-mediated tethering > golgin (CASP) (2):
TRITD4Bv1G013060, TRITD4Av1G193240

Vesicle trafficking > post-Golgi trafficking > vesicle tethering > Golgin-mediated tethering > golgin (GC1) (2):
TRITD3Bv1G161780, TRITD3Av1G182150

Vesicle trafficking > post-Golgi trafficking > vesicle tethering > Golgin-mediated tethering > golgin (GC2) (2):
TRITD2Av1G273800, TRITD2Bv1G237200

Vesicle trafficking > post-Golgi trafficking > vesicle tethering > Golgin-mediated tethering > golgin (GC3/GC4) (1):
TRITD7Bv1G081380

Vesicle trafficking > post-Golgi trafficking > vesicle tethering > Golgin-mediated tethering > golgin (GC5/TMF) (2):
TRITD1Av1G213030 TRITD1Bv1G210650

Vesicle trafficking > post-Golgi trafficking > vesicle tethering > Golgin-mediated tethering > golgin (GC6) (2):
TRITD5Av1G052000, TRITD5Bv1G047930

Identifier: 22.3.4.10
Parent bin: Vesicle trafficking > post-Golgi trafficking > vesicle tethering
Child terms with annotated genes: Vesicle trafficking > post-Golgi trafficking > vesicle tethering > Golgin-mediated tethering > golgin (GRIP) (2); Vesicle trafficking > post-Golgi trafficking > vesicle tethering > Golgin-mediated tethering > golgin (CASP) (2); Vesicle trafficking > post-Golgi trafficking > vesicle tethering > Golgin-mediated tethering > golgin (GC1) (2); Vesicle trafficking > post-Golgi trafficking > vesicle tethering > Golgin-mediated tethering > golgin (GC2) (2); Vesicle trafficking > post-Golgi trafficking > vesicle tethering > Golgin-mediated tethering > golgin (GC3/GC4) (1); Vesicle trafficking > post-Golgi trafficking > vesicle tethering > Golgin-mediated tethering > golgin (GC5/TMF) (2); Vesicle trafficking > post-Golgi trafficking > vesicle tethering > Golgin-mediated tethering > golgin (GC6) (2)
